GDP-L-fucose biosynthesis via de novo pathway in Maribacter aquivivus

Class: Nucleotide-sugar biosynthesis. Proteins placed by automatic annotation (unreviewed entries).

Sub-pathway: GDP-L-fucose from GDP-alpha-D-mannose
Step 2 of 2: GDP-L-fucose synthase (EC 1.1.1.271). Genes: fcl (SAMN04488007_1177, A0A1M6LIV4)
  GDP-beta-L-fucose + NADP(+) = GDP-4-dehydro-alpha-D-rhamnose + NADPH + H(+) [RHEA:18885]
